L-leucine biosynthesis in Actinomadura soli

Class: Amino-acid biosynthesis. Proteins placed by automatic annotation (unreviewed entries).

Sub-pathway: L-leucine from 3-methyl-2-oxobutanoate
Step 1 of 4: 2-isopropylmalate synthase (EC 2.3.3.13). Genes: leuA (ETD83_38045, A0A5C4IZS6)
  3-methyl-2-oxobutanoate + acetyl-CoA + H2O = (2S)-2-isopropylmalate + CoA + H(+) [RHEA:21524]
Step 2 of 4: 3-isopropylmalate dehydratase (EC 4.2.1.33). Genes: leuD (ETD83_20620, A0A5C4J9C5), leuC (ETD83_20625, A0A5C4JAB6)
  (2R,3S)-3-isopropylmalate = (2S)-2-isopropylmalate [RHEA:32287]
Step 4 of 4: branched-chain-amino-acid transaminase (EC 2.6.1.42). Genes: ETD83_02000 (A0A5C4JJQ1)
  L-valine + 2-oxoglutarate = 3-methyl-2-oxobutanoate + L-glutamate [RHEA:24813]
  L-isoleucine + 2-oxoglutarate = (S)-3-methyl-2-oxopentanoate + L-glutamate [RHEA:24801]
  L-leucine + 2-oxoglutarate = 4-methyl-2-oxopentanoate + L-glutamate [RHEA:18321]
